A KEGG organism pathway
Organism: Olea europaea var. sylvestris (wild olive) (Eukaryotes > Plants > Eudicots > Olive family)
Projected from a reference pathway through KEGG orthologs, so not all of it need apply to this organism.

## Reaction sequence 1
1) Uracil <=> 5,6-Dihydrouracil. 5,6-Dihydrouracil + NADP+ <=> Uracil + NADPH + H+ (R00978, EC 1.3.1.2). Catalysed by dihydropyrimidine dehydrogenase (NADP+): 111405330.
2) 5,6-Dihydrouracil <=> 3-Ureidopropionate. 5,6-Dihydrouracil + H2O <=> 3-Ureidopropionate (R02269, EC 3.5.2.2). Catalysed by dihydropyrimidinase: 111400777.
3) 3-Ureidopropionate <=> beta-Alanine. 3-Ureidopropionate + H2O <=> beta-Alanine + CO2 + Ammonia (R00905, EC 3.5.1.6). Catalysed by beta-ureidopropionase: 111376782.
4) New starting compound: Thymine => (R)-5,6-Dihydrothymine. (R)-5,6-Dihydrothymine + NADP+ <=> Thymine + NADPH + H+ (R01415, EC 1.3.1.2). Catalysed by dihydropyrimidine dehydrogenase (NADP+): 111405330.
5) (R)-5,6-Dihydrothymine => (R)-3-Ureidoisobutyrate. (R)-5,6-Dihydrothymine + H2O <=> (R)-3-Ureidoisobutyrate (R03055, EC 3.5.2.2). Catalysed by dihydropyrimidinase: 111400777.
6) (R)-3-Ureidoisobutyrate => (R)-3-Amino-2-methylpropanoate. (R)-3-Ureidoisobutyrate + H2O <=> (R)-3-Amino-2-methylpropanoate + CO2 + Ammonia (R04666, EC 3.5.1.6). Catalysed by beta-ureidopropionase: 111376782.

## Reaction sequence 2 (genes listed for only part of it)
1) Propanoyl-CoA <=> Propenoyl-CoA. Propanoyl-CoA + Oxygen <=> Propenoyl-CoA + Hydrogen peroxide (R12356, EC 1.3.3.6). Catalysed by acyl-CoA oxidase: 111372098, 111372099, 111386772, 111392908, 111367520, 111408013.
2) Propenoyl-CoA <=> 3-Hydroxypropionyl-CoA. Reaction R03045. No gene is listed for this step.
3) 3-Hydroxypropionyl-CoA <=> 3-Hydroxypropanoate. 3-Hydroxypropanoate + CoA <=> 3-Hydroxypropionyl-CoA + H2O (R03158, EC 3.1.2.4). Catalysed by 3-hydroxyisobutyryl-CoA hydrolase: 111382493, 111383469, 111380925, 111377319, 111407962.
4) 3-Hydroxypropanoate <=> 3-Oxopropanoate. 3-Hydroxypropanoate + NAD+ <=> 3-Oxopropanoate + NADH + H+ (R01608, EC 1.1.1.59). Catalysed by 3-hydroxyisobutyrate/3-hydroxypropionate dehydrogenase: 111368685.
5) 3-Oxopropanoate => Acetyl-CoA. 3-Oxopropanoate + CoA + NAD+ <=> Acetyl-CoA + CO2 + NADH + H+ (R00705, EC 1.2.1.18, 1.2.1.27). Catalysed by malonate-semialdehyde dehydrogenase (acetylating) / methylmalonate-semialdehyde dehydrogenase: 111388572, 111410680, 111369531. Alternatively: 3-Oxopropanoate + CoA + NADP+ <=> Acetyl-CoA + CO2 + NADPH + H+ (R00706, EC 1.2.1.18). Catalysed by malonate-semialdehyde dehydrogenase (acetylating) / methylmalonate-semialdehyde dehydrogenase: 111388572, 111410680, 111369531.

## Further reactions
beta-Alanine => Pantothenate. ATP + (R)-Pantoate + beta-Alanine <=> AMP + Diphosphate + Pantothenate (R02473, EC 6.3.2.1). Catalysed by pantoate--beta-alanine ligase: 111371636.
L-Aspartate => beta-Alanine. L-Aspartate <=> beta-Alanine + CO2 (R00489, EC 4.1.1.15). Catalysed by glutamate decarboxylase: 111379668, 111401739, 111375276, 111397184.
Malonyl-CoA => Acetyl-CoA. Malonyl-CoA <=> Acetyl-CoA + CO2 (R00233, EC 4.1.1.9). Catalysed by malonyl-CoA decarboxylase: 111370665.
Spermine => Spermidine + 3-Aminopropanal. Spermine + Oxygen + H2O <=> Spermidine + 3-Aminopropanal + Hydrogen peroxide (R09076, EC 1.5.3.16, 1.5.3.17). Catalysed by spermine oxidase: 111387474, 111374479; polyamine oxidase: 111407809, 111411688, 111411392; polyamine oxidase: 111390976, 111400284, 111400605, 111372349, 111378096.
3-Aminopropanal => beta-Alanine. 3-Aminopropanal + NAD+ + H2O <=> beta-Alanine + NADH + H+ (R00904, EC 1.2.1.3). Catalysed by aldehyde dehydrogenase (NAD+): 111401958, 111381845, 111381851, 111398887, 111372266, 111373345, 111373362, 111402050, 111411880, 111392504, 111405286, 111408706; aldehyde dehydrogenase family 7 member A1: 111402278.
Spermidine => 1,3-Diaminopropane + 4-Aminobutyraldehyde. Spermidine + Oxygen + H2O <=> 1,3-Diaminopropane + 4-Aminobutyraldehyde + Hydrogen peroxide (R01914, EC 1.5.3.14). Catalysed by polyamine oxidase: 111407809, 111411688, 111411392.
4-Aminobutyraldehyde => 4-Aminobutanoate. 4-Aminobutyraldehyde + NAD+ + H2O <=> 4-Aminobutanoate + NADH + H+ (R02549, EC 1.2.1.3). Catalysed by aldehyde dehydrogenase (NAD+): 111401958, 111381845, 111381851, 111398887, 111372266, 111373345, 111373362, 111402050, 111411880, 111392504, 111405286, 111408706; aldehyde dehydrogenase family 7 member A1: 111402278.
1,3-Diaminopropane => 3-Aminopropanal. 1,3-Diaminopropane + Oxygen + H2O <=> 3-Aminopropanal + Ammonia + Hydrogen peroxide (R03139, EC 1.4.3.21). Catalysed by primary-amine oxidase: 111382233, 111385007, 111393543, 111377527, 111381353, 111376188, 111384383.
Spermidine => 3-Aminopropanal. Spermidine + Oxygen + H2O <=> Putrescine + 3-Aminopropanal + Hydrogen peroxide (R09077, EC 1.5.3.17). Catalysed by polyamine oxidase: 111390976, 111400284, 111400605, 111372349, 111378096.

## Compounds on the reference map, across all species
Acetyl-CoA; L-Aspartate; Malonyl-CoA; beta-Alanine; Propanoyl-CoA; Uracil; L-Histidine; 3-Oxopropanoate; Spermidine; 4-Aminobutanoate; Malonate; Carnosine; 5,6-Dihydrouracil; 4-Aminobutyraldehyde; Spermine; Propynoate; Pantothenate; Propenoyl-CoA; 1,3-Diaminopropane; 3-Hydroxypropanoate; N-Acetyl-beta-alanine; beta-Alanyl-N(pi)-methyl-L-histidine; beta-Alanyl-CoA; 3-Ureidopropionate; D-4'-Phosphopantothenate; Quinolinate; beta-Alanyl-L-arginine; beta-Alanyl-L-lysine; 3-Aminopropanal; 3-Hydroxypropionyl-CoA; beta-Nitropropanoate; 3-Aminopropiononitrile

This pathway is beta-Alanine metabolism - Olea europaea var. sylvestris (wild olive).
KEGG pathway oeu00410
Class: Metabolism > Metabolism of other amino acids

## Modules complete in this genome
Pyrimidine degradation, uracil => beta-alanine, thymine => 3-aminoisobutanoate (M00046)

## Related pathways
Fatty acid biosynthesis; Pyrimidine metabolism; Alanine, aspartate and glutamate metabolism; Arginine and proline metabolism; Cyanoamino acid metabolism; Propanoate metabolism; Pantothenate and CoA biosynthesis
